A KEGG organism pathway
Organism: Thiomicrospira sp. S5 (Prokaryotes > Bacteria > other Gammaproteobacteria > Thiomicrospira)
The steps and any description are KEGG's general ones. This genome's genes are matched to them by orthology.

[Reactions]
- Phenylpyruvate <=> L-Phenylalanine. L-Phenylalanine + 2-Oxoglutarate <=> Phenylpyruvate + L-Glutamate (R00694, EC 2.6.1.1, 2.6.1.9). Catalysed by aspartate aminotransferase: AYJ59_04525; histidinol-phosphate aminotransferase: AYJ59_07310, AYJ59_10200.
- D-Phenylalanine <=> Phenylpyruvate. D-Phenylalanine + 2-Oxoglutarate <=> Phenylpyruvate + D-Glutamate (R01582, EC 2.6.1.21). Catalysed by D-alanine transaminase: AYJ59_05170.

Name of this pathway: Phenylalanine metabolism - Thiomicrospira sp. S5
KEGG pathway thio00360
Class: Metabolism > Amino acid metabolism
